# Multi-process regulation > pyrophosphate homeostasis > proton-translocating pyrophosphatase (VHP1)

Organism: Gossypium hirsutum
Source: MapMan bin assignment (PLAZA 5.0)

Genes assigned to this bin (16):
- Gohir.A05G122300
- Gohir.A08G206301
- Gohir.D05G014550
- Gohir.A08G089700
- Gohir.D06G051500
- Gohir.D08G223101
- Gohir.A06G052500
- Gohir.A05G013400
- Gohir.D13G115033
- Gohir.D13G207500
- Gohir.D05G123200
- Gohir.D08G100800
- Gohir.A09G085900
- Gohir.D09G086000
- Gohir.A13G112000
- Gohir.A13G201700

Identifier: 27.6.3
Parent bin: Multi-process regulation > pyrophosphate homeostasis
